Lipoprotein biosynthesis (diacylglyceryl transfer) in Catellatospora coxensis

Class: Protein modification. Proteins placed by automatic annotation (unreviewed entries).

Member: phosphatidylglycerol--prolipoprotein diacylglyceryl transferase (EC 2.5.1.145). Genes: lgt (Cco03nite_61340, A0A8J3L1C1)
  L-cysteinyl-[prolipoprotein] + a 1,2-diacyl-sn-glycero-3-phospho-(1'-sn-glycerol) = an S-1,2-diacyl-sn-glyceryl-L-cysteinyl-[prolipoprotein] + sn-glycerol 1-phosphate + H(+) [RHEA:56712]
